Organism: Allosphingosinicella humi. Proteins placed by automatic annotation (unreviewed entries).

Sub-pathway: sulfite from sulfate
Step 1 of 3: sulfate adenylyltransferase (EC 2.7.7.4). Genes: cysD (DF286_03935, A0A2U2J192)
  sulfate + ATP + H(+) = adenosine 5'-phosphosulfate + diphosphate [RHEA:18133]
Step 1 of 3: sulfate adenylyltransferase (EC 2.7.7.4); adenylyl-sulfate kinase (EC 2.7.1.25). Genes: cysC (DF286_03940, A0A2U2J1F3)
  sulfate + ATP + H(+) = adenosine 5'-phosphosulfate + diphosphate [RHEA:18133]
  adenosine 5'-phosphosulfate + ATP = 3'-phosphoadenylyl sulfate + ADP + H(+) [RHEA:24152]

Pathway: hydrogen sulfide biosynthesis (sulfur metabolism) in Allosphingosinicella humi.
